Organism: Jeotgalibacillus salarius. Proteins placed by automatic annotation (unreviewed entries).

Sub-pathway: heme A from heme O
Step 1 of 1: heme a synthase (EC 1.17.99.9). Genes: ctaA (E2626_12380, A0A4Y8LFD5)
  Fe(II)-heme o + 2 A + H2O = Fe(II)-heme a + 2 AH2 [RHEA:63388]

Pathway: heme A biosynthesis (porphyrin-containing compound metabolism) in Jeotgalibacillus salarius.
